Subunit: CDK5RAP2
Organism: Homo sapiens

Predicted complexes listed under this subunit:
HEPACAM, C1orf87, CDK5RAP2 [hu.MAP2]